Organism: Erigeron canadensis
Source: MapMan bin assignment (PLAZA 5.0)

Genes assigned to this bin (2):
- ECA232G5020
- ECA246G0967

MapMan bin: Protein biosynthesis > ribosome biogenesis > rRNA biosynthesis > post-transcriptional rRNA modification > methylation > C/D small nucleolar ribonucleoprotein (snoRNP) rRNA methylation complex > snoRNP scaffold component Nop56
Identifier: 17.1.1.2.1.5.2
Parent bin: Protein biosynthesis > ribosome biogenesis > rRNA biosynthesis > post-transcriptional rRNA modification > methylation > C/D small nucleolar ribonucleoprotein (snoRNP) rRNA methylation complex
